Organism: Solanum lycopersicum
Source: MapMan bin assignment (PLAZA 5.0)

Genes assigned to this bin (1):
- Solyc01g006800.4

MapMan bin: Protein homeostasis > proteolysis > metallopeptidase activities > aminopeptidase activities > M24-class methionyl aminopeptidase (MAP2)
Identifier: 19.4.5.6.2
Parent bin: Protein homeostasis > proteolysis > metallopeptidase activities > aminopeptidase activities
